Phenylalanine metabolism - Corynebacterium provencense
KEGG pathway cpre00360
Organism: Corynebacterium provencense (Prokaryotes > Bacteria > Actinomycetota > Corynebacterium)
The steps and any description are KEGG's general ones. This genome's genes are matched to them by orthology.
Class: Metabolism > Amino acid metabolism

Reactions
* trans-Cinnamate => cis-3-(3-Carboxyethenyl)-3,5-cyclohexadiene-1,2-diol. trans-Cinnamate + Oxygen + NADH + H+ <=> cis-3-(3-Carboxyethenyl)-3,5-cyclohexadiene-1,2-diol + NAD+ (R06783, EC 1.14.12.19). Catalysed by 3-phenylpropionate/trans-cinnamate dioxygenase ferredoxin reductase component: hcaD (Csp1_01780).
* 2-(1,2-Epoxy-1,2-dihydrophenyl)acetyl-CoA <=> 2-Oxepin-2(3H)-ylideneacetyl-CoA (R09837, EC 5.3.3.18). Catalysed by 2-(1,2-epoxy-1,2-dihydrophenyl)acetyl-CoA isomerase: paaG (Csp1_09550).
* 3-Oxo-5,6-dehydrosuberyl-CoA => 5-Carboxy-2-pentenoyl-CoA. 3-Oxo-5,6-dehydrosuberyl-CoA + CoA <=> 5-Carboxy-2-pentenoyl-CoA + Acetyl-CoA (R09839, EC 2.3.1.223). Catalysed by 2-(1,2-epoxy-1,2-dihydrophenyl)acetyl-CoA isomerase: paaG.
* 5-Carboxy-2-pentenoyl-CoA => (3S)-3-Hydroxyadipyl-CoA. 5-Carboxy-2-pentenoyl-CoA + H2O <=> (3S)-3-Hydroxyadipyl-CoA (R06942, EC 4.2.1.17). Catalysed by enoyl-CoA hydratase: echA8 (Csp1_21340).
* (3S)-3-Hydroxyadipyl-CoA => 3-Oxoadipyl-CoA. (3S)-3-Hydroxyadipyl-CoA + NAD+ <=> 3-Oxoadipyl-CoA + NADH + H+ (R06941, EC 1.1.1.157). Catalysed by 3-hydroxybutyryl-CoA dehydrogenase: fadB2 (Csp1_17700).
* Phenylpropanoate => cis-3-(Carboxy-ethyl)-3,5-cyclo-hexadiene-1,2-diol. Phenylpropanoate + Oxygen + NADH + H+ <=> cis-3-(Carboxy-ethyl)-3,5-cyclo-hexadiene-1,2-diol + NAD+ (R06782, EC 1.14.12.19). Catalysed by 3-phenylpropionate/trans-cinnamate dioxygenase ferredoxin reductase component: hcaD.
* Phenylpyruvate <=> L-Phenylalanine. L-Phenylalanine + 2-Oxoglutarate <=> Phenylpyruvate + L-Glutamate (R00694, EC 2.6.1.9). Catalysed by histidinol-phosphate aminotransferase: pat (Csp1_03620), hisC (Csp1_16100).
* 2-Phenylacetamide => Phenylacetic acid. 2-Phenylacetamide + H2O <=> Phenylacetic acid + Ammonia (R02540, EC 3.5.1.4). Catalysed by amidase: amiB2_1 (Csp1_14690), amiB2_2 (Csp1_25370), gatA_2 (Csp1_26700).
* Phenylethyl alcohol <=> Phenylacetaldehyde. Phenylethyl alcohol + NAD+ <=> Phenylacetaldehyde + NADH + H+ (R02611, EC 1.1.1.90). Catalysed by aryl-alcohol dehydrogenase: xylB_1 (Csp1_11650).
